MapMan bin: RNA processing > organelle machinery > pre-mRNA splicing > mitochondrial RNA splicing > splicing factor (CFM9)
Species: Dioscorea dumetorum
Database: MapMan bin assignment (PLAZA 5.0)
Identifier: 16.11.4.2.7
Parent bin: RNA processing > organelle machinery > pre-mRNA splicing > mitochondrial RNA splicing

Genes assigned to this bin (2):
- DDU691G0004
- DDU693G0269
